D-Amino acid metabolism - Thermoanaerobacterium saccharolyticum
KEGG pathway tsh00470
Organism: Thermoanaerobacterium saccharolyticum (Prokaryotes > Bacteria > Clostridia > Thermoanaerobacterium)
Derived from the reference map by orthology, which does not show that the pathway is active here.
Class: Metabolism > Metabolism of other amino acids

[Reactions]
  L-Alanine <=> D-Alanine (R00401, EC 5.1.1.1). Catalysed by alanine racemase: Tsac_1140.
  D-Alanine => D-Alanyl-D-alanine. ATP + 2 D-Alanine <=> ADP + Orthophosphate + D-Alanyl-D-alanine (R01150, EC 6.3.2.4). Catalysed by D-alanine-D-alanine ligase: Tsac_0772.
  D-Glutamate => UDP-N-acetylmuramoyl-L-alanyl-D-glutamate. ATP + UDP-N-acetylmuramoyl-L-alanine + D-Glutamate <=> ADP + Orthophosphate + UDP-N-acetylmuramoyl-L-alanyl-D-glutamate (R02783, EC 6.3.2.9). Catalysed by UDP-N-acetylmuramoylalanine--D-glutamate ligase: Tsac_1567.
  L-Glutamate <=> D-Glutamate (R00260, EC 5.1.1.3). Catalysed by glutamate racemase: Tsac_2576.
  LL-2,6-Diaminoheptanedioate <=> meso-2,6-Diaminoheptanedioate (R02735, EC 5.1.1.7). Catalysed by diaminopimelate epimerase: Tsac_1712.
  meso-2,6-Diaminoheptanedioate => L-Lysine. meso-2,6-Diaminoheptanedioate <=> L-Lysine + CO2 (R00451, EC 4.1.1.20). Catalysed by diaminopimelate decarboxylase: Tsac_1228.
